One subsystem of EMBL GEMs Methylovulum psychrotolerans HV10 M2, a genome-scale metabolic model of Methylovulum psychrotolerans HV10 M2: 31 reactions and 27 genes.
The model file names no subsystems; reactions are grouped by the subsystem or pathway that their identifiers have in BiGG, VMH, KEGG or MetaCyc, so a group may be only a fragment of its pathway.

- S-Adenosyl-L-methionine + H+ => S-Adenosylmethioninamine + CO2 in the cytosol. Adenosylmethionine decarboxylase (EC 4.1.1.50), encoded by WP_088617512.1.
- S-Adenosylmethioninamine + Putrescine => 5-Methylthioadenosine + H+ + Spermidine in the cytosol. Spermidine synthase (EC 2.5.1.16), encoded by WP_088617781.1 or WP_088618963.1.
- 5-Methylthioadenosine + Phosphate => Adenine + 5-Methylthio-5-deoxy-D-ribose 1-phosphate in the cytosol. 5  methylthioadenosine phosphorylase (EC 2.4.2.28), encoded by WP_088619300.1.
- 5-Methylthio-5-deoxy-D-ribose 1-phosphate <=> 5-Methylthio-5-deoxy-D-ribulose 1-phosphate in the cytosol. 5-methylthioribose-1-phosphate isomerase (EC 5.3.1.23), encoded by WP_088620041.1.
- 5-Methylthio-5-deoxy-D-ribulose 1-phosphate => H2O + 2,3-diketo-5-methylthio-1-phosphopentane in the cytosol. 5-Methylthio-5-deoxy-D-ribulose 1-phosphate dehydratase (EC 4.2.1.109), no gene assigned.
- 3 H2O + 2 Nicotinamide adenine dinucleotide + 2,3-diketo-5-methylthio-1-phosphopentane => Formate + 4 H+ + 2 Nicotinamide adenine dinucleotide - reduced + Phosphate + 2-keto-4-methylthiobutyrate in the cytosol. 2,3-diketo-5-methylthio-1-phosphopentane degradation reaction, no gene assigned.
- L-Glutamate + 2-keto-4-methylthiobutyrate => 2-Oxoglutarate + L-Methionine in the cytosol. 2-keto-4-methylthiobutyrate transamination (EC 2.6.1.5, 2.6.1.57), encoded by WP_088619150.1.
- 4-Aminobutanoate + 2-Oxoglutarate => L-Glutamate + Succinic semialdehyde in the cytosol. 4-aminobutyrate transaminase (EC 2.6.1.19), encoded by WP_088621115.1.
- Acetyl-CoA + L-Glutamate => N-Acetyl-L-glutamate + Coenzyme A + H+ in the cytosol. N-acetylglutamate synthase (EC 2.3.1.1), encoded by WP_088618421.1 or WP_088619940.1.
- N-Acetyl-L-glutamate + ATP => N-Acetyl-L-glutamyl 5-phosphate + ADP in the cytosol. Acetylglutamate kinase (EC 2.7.2.8), encoded by WP_088617829.1.
- N-Acetyl-L-glutamate 5-semialdehyde + Nicotinamide adenine dinucleotide phosphate + Phosphate <=> N-Acetyl-L-glutamyl 5-phosphate + H+ + Nicotinamide adenine dinucleotide phosphate - reduced in the cytosol. N-acetyl-g-glutamyl-phosphate reductase (EC 1.2.1.38), encoded by WP_088618782.1.
- N2-Acetyl-L-ornithine + 2-Oxoglutarate <=> N-Acetyl-L-glutamate 5-semialdehyde + L-Glutamate in the cytosol. Acetylornithine transaminase (EC 2.6.1.11), encoded by WP_088621115.1.
- N-Acetyl-L-glutamate 5-semialdehyde + H2O => Acetate + L-Glutamate 5-semialdehyde in the cytosol. N-acetylornithine deacetylase, no gene assigned.
- L-Glutamate 5-semialdehyde => 1-Pyrroline-5-carboxylate + H+ + H2O in the cytosol. L-glutamate 5-semialdehyde dehydratase (spontaneous), spontaneous (no gene).
- 1-Pyrroline-5-carboxylate + 2 H2O + Nicotinamide adenine dinucleotide => L-Glutamate + H+ + Nicotinamide adenine dinucleotide - reduced in the cytosol. 1-pyrroline-5-carboxylate dehydrogenase (EC 1.5.1.12), encoded by WP_088620983.1.
- ATP + L-Glutamate => ADP + L-Glutamate 5-phosphate in the cytosol. Glutamate 5-kinase (EC 2.7.2.11), encoded by WP_088618447.1.
- L-Glutamate 5-phosphate + H+ + Nicotinamide adenine dinucleotide phosphate - reduced => L-Glutamate 5-semialdehyde + Nicotinamide adenine dinucleotide phosphate + Phosphate in the cytosol. Glutamate-5-semialdehyde dehydrogenase (EC 1.2.1.41), encoded by WP_088619363.1.
- 1-Pyrroline-5-carboxylate + 2 H+ + Nicotinamide adenine dinucleotide phosphate - reduced => Nicotinamide adenine dinucleotide phosphate + L-Proline in the cytosol. Pyrroline-5-carboxylate reductase (EC 1.5.1.2), encoded by WP_088617827.1.
- Flavin adenine dinucleotide oxidized + L-Proline => 1-Pyrroline-5-carboxylate + Flavin adenine dinucleotide reduced + H+ in the cytosol. Proline dehydrogenase (EC 1.5.99.8), encoded by WP_088620983.1.
- H2O + Nicotinamide adenine dinucleotide + Succinic semialdehyde => 2 H+ + Nicotinamide adenine dinucleotide - reduced + Succinate in the cytosol. Succinate-semialdehyde dehydrogenase (NAD) (EC 1.2.1.24), encoded by WP_088619509.1 or WP_088621056.1.
- H2O + Nicotinamide adenine dinucleotide phosphate + Succinic semialdehyde => 2 H+ + Nicotinamide adenine dinucleotide phosphate - reduced + Succinate in the cytosol. Succinate-semialdehyde dehydrogenase (NADP) (EC 1.2.1.79), encoded by WP_088619509.1 or WP_088620109.1.
- 2-Oxoglutarate + Ornithine => L-Glutamate + L-Glutamate 5-semialdehyde in the cytosol. Ornithine transaminase (EC 2.6.1.13), encoded by WP_088618290.1.
- 2-Oxoglutarate + Putrescine => 4-Aminobutanal + L-Glutamate in the cytosol. Putrescine Transaminase (EC 2.6.1.82), encoded by WP_088618290.1.
- 4-Aminobutanal + H2O + Nicotinamide adenine dinucleotide => 4-Aminobutanoate + 2 H+ + Nicotinamide adenine dinucleotide - reduced in the cytosol. Aminobutyraldehyde dehydrogenase (EC 1.2.1.3), encoded by WP_088620109.1.
- H2O + L-Prolinylglycine => Glycine + L-Proline in the cytosol. Aminopeptidase (pro-gly), encoded by WP_088618411.1 or WP_088619676.1.
- L-Arginine + H+ => Agmatine + CO2 in the periplasm. Arginine decarboxylase (EC 4.1.1.19), encoded by WP_088621057.1.
- 2 ATP + L-Glutamine + H2O + Bicarbonate => 2 ADP + Carbamoyl phosphate + L-Glutamate + 2 H+ + Phosphate in the cytosol. Carbamoyl-phosphate synthase (glutamine-hydrolysing) (EC 6.3.5.5), encoded by WP_088620037.1 or WP_088620040.1 or (WP_088620037.1 and WP_088620040.1).
- Carbamoyl phosphate + Ornithine <=> L-Citrulline + H+ + Phosphate in the cytosol. Ornithine carbamoyltransferase (EC 2.1.3.3), encoded by WP_088621114.1.
- L-Aspartate + ATP + L-Citrulline => AMP + N(omega)-(L-Arginino)succinate + H+ + Diphosphate in the cytosol. Argininosuccinate synthase (EC 6.3.4.5), encoded by WP_088620289.1.
- N(omega)-(L-Arginino)succinate <=> L-Arginine + Fumarate in the cytosol. Argininosuccinate lyase (EC 4.3.2.1), encoded by WP_088621631.1.
- L-Arginine + H+ => Agmatine + CO2 in the cytosol. Arginine decarboxylase (EC 4.1.1.19), encoded by WP_088621057.1.

Genes: WP_088621115.1, WP_088620109.1, WP_088617829.1, WP_088618421.1, WP_088619940.1, WP_088617512.1, WP_088618782.1, WP_088618411.1, WP_088619676.1, WP_088621057.1, WP_088621631.1, WP_088620289.1, WP_088620037.1, WP_088620040.1, WP_088619363.1, WP_088618447.1, WP_088619300.1, WP_088620041.1, WP_088621114.1, WP_088618290.1, WP_088620983.1, WP_088617827.1, WP_088617781.1, WP_088618963.1, WP_088619509.1, WP_088621056.1, WP_088619150.1

Subsystem: Arginine and proline metabolism